Isopentenyl diphosphate biosynthesis via DXP pathway in Lacrimispora xylanisolvens

Class: Isoprenoid biosynthesis. Proteins placed by automatic annotation (unreviewed entries).

Sub-pathway: isopentenyl diphosphate from 1-deoxy-D-xylulose 5-phosphate
Step 1 of 6: 1-deoxy-D-xylulose-5-phosphate reductoisomerase (EC 1.1.1.267). Genes: dxr (BXY41_103235, A0A2S6HVX4)
  2-C-methyl-D-erythritol 4-phosphate + NADP(+) = 1-deoxy-D-xylulose 5-phosphate + NADPH + H(+) [RHEA:13717]
Step 2 of 6: 2-C-methyl-D-erythritol 4-phosphate cytidylyltransferase (EC 2.7.7.60). Genes: ispD (BXY41_101669, A0A2S6HZL3)
  2-C-methyl-D-erythritol 4-phosphate + CTP + H(+) = 4-CDP-2-C-methyl-D-erythritol + diphosphate [RHEA:13429]
Step 3 of 6: 4-(cytidine 5'-diphospho)-2-C-methyl-D-erythritol kinase (EC 2.7.1.148). Genes: ispE (BXY41_1153, A0A2S6HLF4)
  4-CDP-2-C-methyl-D-erythritol + ATP = 4-CDP-2-C-methyl-D-erythritol 2-phosphate + ADP + H(+) [RHEA:18437]
Step 4 of 6: 2-C-methyl-D-erythritol 2,4-cyclodiphosphate synthase (EC 4.6.1.12). Genes: ispF (BXY41_105123, A0A2S6HT28)
  4-CDP-2-C-methyl-D-erythritol 2-phosphate = 2-C-methyl-D-erythritol 2,4-cyclic diphosphate + CMP [RHEA:23864]
Step 5 of 6: (E)-4-hydroxy-3-methylbut-2-enyl-diphosphate synthase (flavodoxin) (EC 1.17.7.3). Genes: ispG (BXY41_103237, A0A2S6HVU8)
  (2E)-4-hydroxy-3-methylbut-2-enyl diphosphate + oxidized [flavodoxin] + H2O + 2 H(+) = 2-C-methyl-D-erythritol 2,4-cyclic diphosphate + reduced [flavodoxin] [RHEA:43604]
Step 6 of 6: 4-hydroxy-3-methylbut-2-enyl diphosphate reductase (EC 1.17.7.4). Genes: ispH (BXY41_104268, A0A2S6HUE6)
  isopentenyl diphosphate + 2 oxidized [2Fe-2S]-[ferredoxin] + H2O = (2E)-4-hydroxy-3-methylbut-2-enyl diphosphate + 2 reduced [2Fe-2S]-[ferredoxin] + 2 H(+) [RHEA:24488]
  dimethylallyl diphosphate + 2 oxidized [2Fe-2S]-[ferredoxin] + H2O = (2E)-4-hydroxy-3-methylbut-2-enyl diphosphate + 2 reduced [2Fe-2S]-[ferredoxin] + 2 H(+) [RHEA:24825]
